Organism: Moraxella caviae. Proteins placed by automatic annotation (unreviewed entries).

Sub-pathway: L-cysteine from L-serine
Step 1 of 2: serine O-acetyltransferase (EC 2.3.1.30). Genes: B0181_05140 (A0A1T0A2S3)
  L-serine + acetyl-CoA = O-acetyl-L-serine + CoA [RHEA:24560]
Step 2 of 2: cysteine synthase (EC 2.5.1.47). Genes: B0181_10350 (A0A1S9ZVD9), B0181_09555 (A0A1S9ZW77)
  O-acetyl-L-serine + hydrogen sulfide = L-cysteine + acetate [RHEA:14829]

Pathway: L-cysteine biosynthesis (amino-acid biosynthesis) in Moraxella caviae.
